Solute transport > carrier-mediated transport > MFS superfamily > SP family
Triticum turgidum, MapMan bin assignment (PLAZA 5.0)

Identifier: 24.2.2.1
Parent bin: Solute transport > carrier-mediated transport > MFS superfamily
Child terms with annotated genes: Solute transport > carrier-mediated transport > MFS superfamily > SP family > hexose transporter (SGB/GlcT) (3); Solute transport > carrier-mediated transport > MFS superfamily > SP family > hexose transporter (VGT) (4); Solute transport > carrier-mediated transport > MFS superfamily > SP family > inositol transporter (INT) (6); Solute transport > carrier-mediated transport > MFS superfamily > SP family > monosaccharide transporter (AZT) (10); Solute transport > carrier-mediated transport > MFS superfamily > SP family > monosaccharide transporter (ERD6) (16); Solute transport > carrier-mediated transport > MFS superfamily > SP family > monosaccharide transporter (STP) (47); Solute transport > carrier-mediated transport > MFS superfamily > SP family > polyol/monosaccharide transporter (PLT) (30)

Solute transport > carrier-mediated transport > MFS superfamily > SP family > hexose transporter (SGB/GlcT) (3):
TRITD3Bv1G012270, TRITD5Bv1G122750, TRITD3Av1G008420

Solute transport > carrier-mediated transport > MFS superfamily > SP family > hexose transporter (VGT) (4):
TRITD1Bv1G124550, TRITD1Av1G129110, TRITD5Bv1G234170, TRITD5Av1G234770

Solute transport > carrier-mediated transport > MFS superfamily > SP family > inositol transporter (INT) (6):
TRITD2Av1G227840, TRITD2Bv1G189450, TRITD2Bv1G175110, TRITD2Bv1G120100, TRITD2Av1G136740, TRITD2Av1G211050

Solute transport > carrier-mediated transport > MFS superfamily > SP family > monosaccharide transporter (AZT) (10):
TRITD1Bv1G126600, TRITD1Av1G131940, TRITD7Bv1G230970, TRITD6Av1G226640, TRITD4Bv1G183330, TRITD5Av1G236830, TRITD6Av1G089220, TRITD6Bv1G227790, TRITD6Bv1G096050, TRITD7Av1G277440

Solute transport > carrier-mediated transport > MFS superfamily > SP family > monosaccharide transporter (ERD6) (16):
TRITD1Av1G208760, TRITD1Av1G208860, TRITD1Av1G221600, TRITD1Bv1G215920, TRITD1Bv1G215960, TRITD1Bv1G219240, TRITD2Av1G010470, TRITD2Bv1G013920, TRITD4Bv1G191670, TRITD5Av1G171120, TRITD5Av1G243390, TRITD5Bv1G162250, TRITD6Av1G199040, TRITD6Av1G206710, TRITD6Bv1G193780, TRITD6Bv1G203050

Solute transport > carrier-mediated transport > MFS superfamily > SP family > monosaccharide transporter (STP) (47):
TRITD2Bv1G129770, TRITD2Bv1G160500, TRITD5Av1G000930, TRITD5Av1G144280, TRITD2Bv1G160620, TRITD5Bv1G134050, TRITD5Av1G132650, TRITD3Bv1G256590, TRITD2Bv1G160470, TRITD1Bv1G220570, TRITD2Bv1G160650, TRITD5Av1G253890, TRITD5Bv1G111680, TRITD1Av1G198410, TRITD5Av1G144140, TRITD5Av1G245480, TRITD2Av1G145890, TRITD5Av1G144190, TRITD3Bv1G256630, TRITD4Bv1G194430, TRITD5Bv1G001160, TRITD1Av1G141040, TRITD2Bv1G085450, TRITD2Av1G196180, TRITD6Bv1G057640,
TRITD4Bv1G201760, TRITD3Av1G031090, TRITD5Bv1G134210, TRITD4Bv1G147030, TRITD1Bv1G024170, TRITD3Bv1G162020, TRITD2Av1G196420, TRITD2Av1G076870, TRITD5Bv1G134140, TRITD4Av1G206940, TRITD6Av1G149550, TRITD6Av1G044830, TRITD1Bv1G134520, TRITD3Av1G261870, TRITD7Bv1G104400, TRITD1Av1G020960, TRITD4Av1G236250, TRITD6Bv1G204750, TRITD3Bv1G037350, TRITD2Av1G196290, TRITD1Bv1G188080, TRITD2Av1G196410

Solute transport > carrier-mediated transport > MFS superfamily > SP family > polyol/monosaccharide transporter (PLT) (30):
TRITD2Bv1G256940 TRITD2Av1G288090 TRITD2Av1G287900 TRITD2Av1G066110 TRITD2Bv1G077200 TRITD5Bv1G217190 TRITD5Av1G219440 TRITD2Bv1G256680 TRITD2Bv1G184320 TRITD7Av1G048860 TRITD2Bv1G077170 TRITD3Bv1G027420 TRITD5Av1G060350 TRITD2Bv1G077190 TRITD2Av1G066230 TRITD1Av1G224660 TRITD2Bv1G077230 TRITD4Bv1G020540 TRITD5Av1G060120 TRITD2Av1G066120 TRITD7Bv1G181240 TRITD2Av1G222190 TRITD4Bv1G156810 TRITD1Bv1G222320 TRITD5Bv1G051720
TRITD4Bv1G156840 TRITD1Bv1G222290 TRITD7Bv1G022160 TRITD4Av1G185660 TRITD4Av1G015480
